L-arginine biosynthesis in Candidatus Nitrosoglobus terrae

Class: Amino-acid biosynthesis. Proteins placed by automatic annotation (unreviewed entries).

Sub-pathway: N(2)-acetyl-L-ornithine from L-glutamate
Step 1 of 4: amino-acid N-acetyltransferase (EC 2.3.1.1). Genes: argA (TAO_1581, A0A1Q2SPA5)
  L-glutamate + acetyl-CoA = N-acetyl-L-glutamate + CoA + H(+) [RHEA:24292]
Step 1 of 4: amino-acid N-acetyltransferase (EC 2.3.1.1); glutamate N-acetyltransferase (EC 2.3.1.35). Genes: argJ (TAO_0238, A0A1Q2SKG1)
  L-glutamate + acetyl-CoA = N-acetyl-L-glutamate + CoA + H(+) [RHEA:24292]
  N(2)-acetyl-L-ornithine + L-glutamate = N-acetyl-L-glutamate + L-ornithine [RHEA:15349]
Step 2 of 4: acetylglutamate kinase (EC 2.7.2.8). Genes: argB (TAO_0067, A0A1Q2SJY8)
  N-acetyl-L-glutamate + ATP = N-acetyl-L-glutamyl 5-phosphate + ADP [RHEA:14629]
Step 3 of 4: N-acetyl-gamma-glutamyl-phosphate reductase (EC 1.2.1.38). Genes: argC (TAO_0126, A0A1Q2SK34)
  N-acetyl-L-glutamate 5-semialdehyde + phosphate + NADP(+) = N-acetyl-L-glutamyl 5-phosphate + NADPH + H(+) [RHEA:21588]
Step 4 of 4: acetylornithine transaminase (EC 2.6.1.11). Genes: argD (TAO_1548, A0A1Q2SP47)
  N(2)-acetyl-L-ornithine + 2-oxoglutarate = N-acetyl-L-glutamate 5-semialdehyde + L-glutamate [RHEA:18049]

Sub-pathway: carbamoyl phosphate from bicarbonate
Step 1 of 1: carbamoyl-phosphate synthase (glutamine-hydrolyzing) (EC 6.3.5.5). Genes: carA (TAO_0398, A0A1Q2SKW6)
  hydrogencarbonate + L-glutamine + 2 ATP + H2O = carbamoyl phosphate + L-glutamate + 2 ADP + phosphate + 2 H(+) [RHEA:18633]
  L-glutamine + H2O = L-glutamate + NH4(+) [RHEA:15889]
Step 1 of 1: carbamoyl-phosphate synthase (glutamine-hydrolyzing) (EC 6.3.5.5); carbamoyl-phosphate synthase (ammonia) (EC 6.3.4.16). Genes: carB (TAO_0399, A0A1Q2SKY1)
  hydrogencarbonate + L-glutamine + 2 ATP + H2O = carbamoyl phosphate + L-glutamate + 2 ADP + phosphate + 2 H(+) [RHEA:18633]
  hydrogencarbonate + NH4(+) + 2 ATP = carbamoyl phosphate + 2 ADP + phosphate + 2 H(+) [RHEA:18029]

Sub-pathway: L-arginine from L-ornithine and carbamoyl phosphate
Step 2 of 3: argininosuccinate synthase (EC 6.3.4.5). Genes: argG (TAO_1274, A0A1Q2SND5)
  L-citrulline + L-aspartate + ATP = 2-(N(omega)-L-arginino)succinate + AMP + diphosphate + H(+) [RHEA:10932]
Step 3 of 3: argininosuccinate lyase (EC 4.3.2.1). Genes: argH (TAO_1818, A0A1Q2SPX4)
  2-(N(omega)-L-arginino)succinate = fumarate + L-arginine [RHEA:24020]
